Organism: Homo sapiens
Evidence: text mining, prediction, high-throughput screens or automatic expansion of pathway diagrams; not curated as such by hand

Text-mined or predicted regulation:
1. FOSB+JUN complex induces transcription of [this gene product] [ExTRI; PMID 16223572]
2. FOSB+JUNB complex induces transcription of [this gene product] [ExTRI; PMID 16223572]
3. FOSB+JUND complex induces transcription of [this gene product] [ExTRI; PMID 16223572]
4. FOSL1+JUN complex induces transcription of [this gene product] [ExTRI; PMID 16223572]
5. FOSL1+JUNB complex induces transcription of [this gene product] [ExTRI; PMID 16223572]
6. FOSL1+JUND complex induces transcription of [this gene product] [ExTRI; PMID 16223572]
7. FOSL2+JUN complex induces transcription of [this gene product] [ExTRI; PMID 16223572]
8. FOSL2+JUNB complex induces transcription of [this gene product] [ExTRI; PMID 16223572]
9. FOSL2+JUND complex induces transcription of [this gene product] [ExTRI; PMID 16223572]
10. FOS+JUN complex induces transcription of [this gene product] [ExTRI; PMID 16223572]
11. FOS+JUNB complex induces transcription of [this gene product] [ExTRI; PMID 16223572]
12. FOS+JUND complex induces transcription of [this gene product] [ExTRI; PMID 16223572]
13. JUN complex induces transcription of [this gene product] [ExTRI; PMID 16223572]
14. JUNB complex induces transcription of [this gene product] [ExTRI; PMID 16223572]
15. JUNB+JUND complex induces transcription of [this gene product] [ExTRI; PMID 16223572]
16. JUND complex induces transcription of [this gene product] [ExTRI; PMID 16223572]
17. JUN+JUNB complex induces transcription of [this gene product] [ExTRI; PMID 16223572]
18. JUN+JUND complex induces transcription of [this gene product] [ExTRI; PMID 16223572]
19. NFATC1 (Nuclear factor of activated T-cells, cytoplasmic 1) induces transcription of [this gene product] [GEREDB; PMID 19576893]
20. Transcription factors without a cited paper, each regulates transcription of [this gene product]: BACH1, BHLHE22, CTCFL, CXXC4, ELF1, FOXP2, GABPA, GFI1B, HBP1, HMGN3, HNF4G, IRF2, KDM5B, KLF1, KLF9, MAZ, MBD2, MBD3, MNT, MYNN, NEUROD1, NR1H2, NRF1, RARA, SMAD3, SNAI2, SOX9, SP1, SP4, TBP, TCF3, TFAP2A, USF1, ZBTB11, ZEB1, ZHX1 [ReMap, DoRothEA confidence D]; CTCF, ESR1, ETS1, FOS, FOXA1, HNF4A, MITF, STAT1 [PAZAR, DoRothEA confidence D]; E2F1, EGR1, ZNF263 [PAZAR, ReMap, DoRothEA confidence B]; E2F6 [JASPAR, ReMap, DoRothEA confidence C]; KLF5, MAF, THAP1, ZBTB7A, ZKSCAN1 [HOCOMOCO, ReMap, DoRothEA confidence C]; TFAP2C [JASPAR, PAZAR, DoRothEA confidence C]; USF2 [ARACNe-GTEx, ReMap, DoRothEA confidence C]

Target: LTBP3
Identifier: Q9NS15
Protein name: Latent-transforming growth factor beta-binding protein 3